Organism: Rhodohalobacter mucosus. Proteins placed by automatic annotation (unreviewed entries).

Other members. Genes: lspA (DDZ15_02300, A0A316TUE5)

Pathway: lipoprotein biosynthesis (signal peptide cleavage) (protein modification) in Rhodohalobacter mucosus.
